Pathway: Cysteine and methionine metabolism - Aliarcobacter lanthieri
KEGG pathway alan00270
Organism: Aliarcobacter lanthieri (Prokaryotes > Bacteria > Campylobacterota > Aliarcobacter)
The steps and any description are KEGG's general ones. This genome's genes are matched to them by orthology.
Class: Metabolism > Amino acid metabolism

Cysteine and methionine are sulfur-containing amino acids. Cysteine is synthesized from serine through different pathways in different organism groups. In bacteria and plants, cysteine is converted from serine (via acetylserine) by transfer of hydrogen sulfide. In animals, methionine-derived homocysteine is used as sulfur source and its condensation product with serine (cystathionine) is converted to cysteine. Cysteine is metabolized to pyruvate in multiple routes. Methionine is an essential amino acid, which animals cannot synthesize. In bacteria and plants, methionine is synthesized from aspartate. S-Adenosylmethionine (SAM), synthesized from methionine and ATP, is a methyl group donor in many important transfer reactions including DNA methylation for regulation of gene expression. SAM may also be used to regenerate methionine in the methionine salvage pathway.

Methionine biosynthesis, aspartate => homoserine => methionine (module M00017, complete in this genome)
1. L-Aspartate => 4-Phospho-L-aspartate. ATP + L-Aspartate <=> ADP + 4-Phospho-L-aspartate (R00480, EC 2.7.2.4). Catalysed by aspartate kinase: lysC (ALANTH_1304).
2. 4-Phospho-L-aspartate => L-Aspartate 4-semialdehyde. L-Aspartate 4-semialdehyde + Orthophosphate + NADP+ <=> 4-Phospho-L-aspartate + NADPH + H+ (R02291, EC 1.2.1.11). Catalysed by aspartate-semialdehyde dehydrogenase: asd (ALANTH_1736).
3. L-Aspartate 4-semialdehyde <=> L-Homoserine. L-Homoserine + NAD+ <=> L-Aspartate 4-semialdehyde + NADH + H+ (R01773, EC 1.1.1.3). Catalysed by homoserine dehydrogenase: hom (ALANTH_0075). Alternatively: L-Homoserine + NADP+ <=> L-Aspartate 4-semialdehyde + NADPH + H+ (R01775, EC 1.1.1.3). Catalysed by homoserine dehydrogenase: hom.
4. L-Homoserine <=> O-Succinyl-L-homoserine. Succinyl-CoA + L-Homoserine <=> CoA + O-Succinyl-L-homoserine (R01777, EC 2.3.1.46). Catalysed by homoserine O-acetyltransferase/O-succinyltransferase: metX (ALANTH_0822).
5. O-Succinyl-L-homoserine => L-Cystathionine. O-Succinyl-L-homoserine + L-Cysteine <=> L-Cystathionine + Succinate (R03260, EC 2.5.1.48). Catalysed by cystathionine gamma-synthase: ALANTH_0677.
6. From the product of step 3: L-Homoserine => O-Phospho-L-homoserine. ATP + L-Homoserine <=> ADP + O-Phospho-L-homoserine (R01771, EC 2.7.1.39). Catalysed by homoserine kinase: thrB (ALANTH_1997).
7. O-Phospho-L-homoserine => L-Cystathionine. Reaction R13363. No gene is listed for this step.
8. L-Cystathionine => L-Homocysteine. L-Cystathionine + H2O <=> L-Homocysteine + Ammonia + Pyruvate (R01286, EC 4.4.1.13). Catalysed by cysteine-S-conjugate beta-lyase: metC (ALANTH_0678); cysteine-S-conjugate beta-lyase: ALANTH_0780.
9. L-Homocysteine => L-Methionine. 5-Methyltetrahydrofolate + L-Homocysteine <=> Tetrahydrofolate + L-Methionine (R00946, EC 2.1.1.13). Catalysed by 5-methyltetrahydrofolate--homocysteine methyltransferase: metH (ALANTH_0151). Alternatively: 5-Methyltetrahydropteroyltri-L-glutamate + L-Homocysteine <=> Tetrahydropteroyltri-L-glutamate + L-Methionine (R04405, EC 2.1.1.14). Catalysed by 5-methyltetrahydropteroyltriglutamate--homocysteine methyltransferase: metE (ALANTH_1962).

Cysteine biosynthesis, serine => cysteine (module M00021, complete in this genome)
1. L-Serine <=> O-Acetyl-L-serine. L-Serine + Acetyl-CoA <=> O-Acetyl-L-serine + CoA (R00586, EC 2.3.1.30). Catalysed by serine O-acetyltransferase: cysE1 (ALANTH_1523), cysE2 (ALANTH_2229).
2. O-Acetyl-L-serine + Hydrogen sulfide => L-Cysteine. O-Acetyl-L-serine + Hydrogen sulfide <=> L-Cysteine + Acetate (R00897, EC 2.5.1.47). Catalysed by cysteine synthase: cysK (ALANTH_2205).

Methionine degradation (module M00035, partly present)
1. L-Methionine => S-Adenosyl-L-methionine. Orthophosphate + Diphosphate + S-Adenosyl-L-methionine <=> ATP + L-Methionine + H2O (R00177, EC 2.5.1.6). Catalysed by S-adenosylmethionine synthetase: metK (ALANTH_0490).
2. S-Adenosyl-L-methionine => S-Adenosyl-L-homocysteine. S-Adenosyl-L-methionine + DNA cytosine <=> S-Adenosyl-L-homocysteine + 5-Methylcytosine in DNA (R04858, EC 2.1.1.37). Catalysed by DNA (cytosine-5)-methyltransferase 1: ALANTH_0099, ALANTH_0100.
3. S-Adenosyl-L-homocysteine => L-Homocysteine. Reaction R00192. No gene is listed for this step.
4. L-Serine + L-Homocysteine => L-Cystathionine. Reaction R01290. No gene is listed for this step.

Further reactions
- S-Adenosylmethioninamine => 5'-Methylthioadenosine. S-Adenosylmethioninamine + Putrescine <=> 5'-Methylthioadenosine + Spermidine (R01920, EC 2.5.1.16). Catalysed by spermidine synthase: speE (ALANTH_0142).
- 5'-Methylthioadenosine => 5-Methylthio-D-ribose. 5'-Methylthioadenosine + H2O <=> Adenine + 5-Methylthio-D-ribose (R01401, EC 3.2.2.9). Catalysed by adenosylhomocysteine/aminodeoxyfutalosine nucleosidase: pfs (ALANTH_1656).
- 5'-Methylthioadenosine => S-Methyl-5-thio-D-ribose 1-phosphate. 5'-Methylthioadenosine + Orthophosphate <=> Adenine + S-Methyl-5-thio-D-ribose 1-phosphate (R01402, EC 2.4.2.28). Catalysed by purine-nucleoside/S-methyl-5'-thioadenosine phosphorylase / adenosine deaminase: ALANTH_1190.
- S-Adenosyl-L-homocysteine => S-Ribosyl-L-homocysteine. S-Adenosyl-L-homocysteine + H2O <=> S-Ribosyl-L-homocysteine + Adenine (R00194, EC 3.2.2.9). Catalysed by adenosylhomocysteine/aminodeoxyfutalosine nucleosidase: pfs.
- S-Ribosyl-L-homocysteine => L-Homocysteine. S-Ribosyl-L-homocysteine <=> (S)-4,5-Dihydroxypentane-2,3-dione + L-Homocysteine (R01291, EC 4.4.1.21). Catalysed by S-ribosylhomocysteine lyase: luxS (ALANTH_0156).
- Methanethiol => L-Methionine. O-Acetyl-L-homoserine + Methanethiol <=> L-Methionine + Acetate (R00651, EC 2.5.1.49). Catalysed by O-acetylhomoserine (thiol)-lyase: metY (ALANTH_2203).
- L-Homoserine => O-Acetyl-L-homoserine. Acetyl-CoA + L-Homoserine <=> CoA + O-Acetyl-L-homoserine (R01776, EC 2.3.1.31). Catalysed by homoserine O-acetyltransferase/O-succinyltransferase: metX.
- O-Acetyl-L-homoserine => L-Homocysteine. O-Acetyl-L-homoserine + Hydrogen sulfide <=> L-Homocysteine + Acetate (R01287, EC 2.5.1.49). Catalysed by O-acetylhomoserine (thiol)-lyase: metY.
- O-Acetyl-L-homoserine => L-Homocysteine. O-Acetyl-L-homoserine + Thiosulfate + Thioredoxin + H+ <=> L-Homocysteine + Sulfite + Thioredoxin disulfide + Acetate (R02026). Catalysed by cystathionine gamma-synthase: ALANTH_0677; O-acetylhomoserine (thiol)-lyase: metY.
- O-Acetyl-L-homoserine => L-Cystathionine. O-Acetyl-L-homoserine + L-Cysteine <=> L-Cystathionine + Acetate (R03217, EC 2.5.1.48). Catalysed by cystathionine gamma-synthase: ALANTH_0677.
- O-Succinyl-L-homoserine => 2-Oxobutanoate. O-Succinyl-L-homoserine + H2O <=> 2-Oxobutanoate + Succinate + Ammonia (R00999, EC 2.5.1.48). Catalysed by cystathionine gamma-synthase: ALANTH_0677.
- 2-Oxobutanoate <=> (S)-2-Aminobutanoate. (S)-2-Aminobutanoate + 2-Oxoglutarate <=> 2-Oxobutanoate + L-Glutamate (R10991, EC 2.6.1.42). Catalysed by branched-chain amino acid aminotransferase: ilvE (ALANTH_0149).
- O-Succinyl-L-homoserine => L-Homocysteine. O-Succinyl-L-homoserine + Hydrogen sulfide <=> L-Homocysteine + Succinate (R01288, EC 2.5.1.48). Catalysed by cystathionine gamma-synthase: ALANTH_0677.
- L-Cysteine <=> Pyruvate. L-Cysteine + H2O <=> Hydrogen sulfide + Pyruvate + Ammonia (R00782, EC 4.4.1.13). Catalysed by cysteine-S-conjugate beta-lyase: metC; cysteine-S-conjugate beta-lyase: ALANTH_0780.
- 3-Sulfino-L-alanine => 3-Sulfinylpyruvate. 3-Sulfino-L-alanine + 2-Oxoglutarate <=> 3-Sulfinylpyruvate + L-Glutamate (R02619, EC 2.6.1.1). Catalysed by aspartate aminotransferase: aspB (ALANTH_0875).
- Mercaptopyruvate => Pyruvate. Mercaptopyruvate + Thioredoxin <=> Hydrogen sulfide + Pyruvate + Thioredoxin disulfide (R03105, EC 2.8.1.2). Catalysed by thiosulfate/3-mercaptopyruvate sulfurtransferase: ALANTH_0255.
- L-Cysteine <=> Mercaptopyruvate. L-Cysteine + 2-Oxoglutarate <=> Mercaptopyruvate + Glutamate (R00896, EC 2.6.1.1). Catalysed by aspartate aminotransferase: aspB.
- L-Cysteate <=> 3-Sulfopyruvate. L-Cysteate + 2-Oxoglutarate <=> 3-Sulfopyruvate + L-Glutamate (R02433, EC 2.6.1.1). Catalysed by aspartate aminotransferase: aspB.
- L-Cystine => Thiocysteine. L-Cystine + H2O <=> Pyruvate + Ammonia + Thiocysteine (R02408, EC 4.4.1.13). Catalysed by cysteine-S-conjugate beta-lyase: metC; cysteine-S-conjugate beta-lyase: ALANTH_0780.
- 3-Phosphonooxypyruvate <=> 3-Phospho-D-glycerate. 3-Phospho-D-glycerate + NAD+ <=> 3-Phosphonooxypyruvate + NADH + H+ (R01513, EC 1.1.1.95). Catalysed by D-3-phosphoglycerate dehydrogenase / 2-oxoglutarate reductase: serA (ALANTH_1990).
- O-Phospho-L-serine => L-Cysteine. O-Phospho-L-serine + Hydrogen sulfide <=> L-Cysteine + Orthophosphate (R07274, EC 2.5.1.47). Catalysed by cysteine synthase: cysK.
- 1-Aminocyclopropane-1-carboxylate => 2-Oxobutanoate. 1-Aminocyclopropane-1-carboxylate + H2O <=> 2-Oxobutanoate + Ammonia (R00997, EC 3.5.99.7). Catalysed by 1-aminocyclopropane-1-carboxylate deaminase: acd (ALANTH_0433).
- O-Acetyl-L-serine => S-Sulfo-L-cysteine. O-Acetyl-L-serine + Thiosulfate <=> S-Sulfo-L-cysteine + Acetate (R03132, EC 2.5.1.144). Catalysed by S-sulfo-L-cysteine synthase (O-acetyl-L-serine-dependent): ALANTH_2235.
- (2R)-3-Sulfolactate <=> 3-Sulfopyruvate. (2R)-3-Sulfolactate + NAD+ <=> 3-Sulfopyruvate + NADH + H+ (R07136, EC 1.1.1.37). Catalysed by malate dehydrogenase: mdh (ALANTH_0980).

Modules complete in this genome
- Cysteine biosynthesis, serine => cysteine (M00021)
- Methionine biosynthesis, aspartate => homoserine => methionine (M00017)
